KBase model GCF_000013705.1: Valine, leucine and isoleucine degradation
Organism: Methylobacillus flagellatus KT
3 reactions and 1 gene.
The model file names no subsystems; reactions are grouped by the subsystem or pathway that their identifiers have in BiGG, VMH, KEGG or MetaCyc, so a group may be only a fragment of its pathway.

reaction | equation | compartment | EC | gene rule | PMID
L-Isoleucine:2-oxoglutarate aminotransferase | 2-Oxoglutarate + L-Isoleucine ⇌ L-Glutamate + 3MOP | cytosol | 2.6.1.42 | MFLA_RS03200 | -
L-Valine:2-oxoglutarate aminotransferase | 2-Oxoglutarate + L-Valine ⇌ L-Glutamate + 3-Methyl-2-oxobutanoate | cytosol | 2.6.1.42, 2.6.1.6 | MFLA_RS03200 | -
L-Leucine:2-oxoglutarate aminotransferase | 2-Oxoglutarate + L-Leucine ⇌ L-Glutamate + 4MOP | cytosol | 2.6.1.42, 2.6.1.6, 2.6.1.67 | MFLA_RS03200 | -